Organism: Caloramator australicus RC3. Proteins placed by automatic annotation (unreviewed entries).

Sub-pathway: CoA from (R)-pantothenate
Step 1 of 5: pantothenate kinase (EC 2.7.1.33). Genes: coaX (CAAU_2234, I7LKB0)
  (R)-pantothenate + ATP = (R)-4'-phosphopantothenate + ADP + H(+) [RHEA:16373]
Step 3 of 5: phosphopantothenoylcysteine decarboxylase (EC 4.1.1.36); phosphopantothenate--cysteine ligase (CTP) (EC 6.3.2.5). Genes: coaBC (CAAU_2096, I7K997)
  N-[(R)-4-phosphopantothenoyl]-L-cysteine + H(+) = (R)-4'-phosphopantetheine + CO2 [RHEA:16793]
  (R)-4'-phosphopantothenate + L-cysteine + CTP = N-[(R)-4-phosphopantothenoyl]-L-cysteine + CMP + diphosphate + H(+) [RHEA:19397]
Step 4 of 5: pantetheine-phosphate adenylyltransferase (EC 2.7.7.3). Genes: coaD (CAAU_2468, I7KWJ4)
  (R)-4'-phosphopantetheine + ATP + H(+) = 3'-dephospho-CoA + diphosphate [RHEA:19801]
Step 5 of 5: dephospho-CoA kinase (EC 2.7.1.24). Genes: coaE (CAAU_0198, G0V407)
  3'-dephospho-CoA + ATP = ADP + CoA + H(+) [RHEA:18245]

Pathway: coenzyme A biosynthesis (cofactor biosynthesis) in Caloramator australicus RC3.
